Pathway: Folate biosynthesis - Candidatus Thiothrix sulfatifontis
KEGG pathway tsj00790
Organism: Candidatus Thiothrix sulfatifontis (Prokaryotes > Bacteria > other Gammaproteobacteria > Thiothrix)
Derived from the reference map by orthology, which does not show that the pathway is active here.
Only part of this genome's gene assignments is listed here.
Class: Metabolism > Metabolism of cofactors and vitamins

[Tetrahydrofolate biosynthesis, GTP => THF (module M00126, complete in this genome)]
Step 1: GTP => Formamidopyrimidine nucleoside triphosphate. GTP + H2O <=> Formamidopyrimidine nucleoside triphosphate (R00428, EC 3.5.4.16). Catalysed by GTP cyclohydrolase IA: folE (L3K52_00600); GTP cyclohydrolase IB: folE2 (L3K52_01025).
Step 2: Formamidopyrimidine nucleoside triphosphate => 2,5-Diaminopyrimidine nucleoside triphosphate. Formamidopyrimidine nucleoside triphosphate + H2O <=> 2,5-Diaminopyrimidine nucleoside triphosphate + Formate (R05046, EC 3.5.4.16). Catalysed by GTP cyclohydrolase IA: folE; GTP cyclohydrolase IB: folE2.
Step 3: 2,5-Diaminopyrimidine nucleoside triphosphate <=> 2,5-Diamino-6-(5'-triphosphoryl-3',4'-trihydroxy-2'-oxopentyl)-amino-4-oxopyrimidine (R05048, EC 3.5.4.16). Catalysed by GTP cyclohydrolase IA: folE; GTP cyclohydrolase IB: folE2.
Step 4: 2,5-Diamino-6-(5'-triphosphoryl-3',4'-trihydroxy-2'-oxopentyl)-amino-4-oxopyrimidine => 7,8-Dihydroneopterin 3'-triphosphate. 7,8-Dihydroneopterin 3'-triphosphate + H2O <=> 2,5-Diamino-6-(5'-triphosphoryl-3',4'-trihydroxy-2'-oxopentyl)-amino-4-oxopyrimidine (R04639, EC 3.5.4.16). Catalysed by GTP cyclohydrolase IA: folE; GTP cyclohydrolase IB: folE2.
Step 5: 7,8-Dihydroneopterin 3'-triphosphate => Dihydroneopterin phosphate. Reaction R04638.
Step 6: Dihydroneopterin phosphate => 7,8-Dihydroneopterin. Reaction R04621.
- Alternative to steps 5-6: 7,8-Dihydroneopterin 3'-triphosphate => 7,8-Dihydroneopterin. 7,8-Dihydroneopterin 3'-triphosphate + 3 H2O <=> 7,8-Dihydroneopterin + 3 Orthophosphate (R04620, EC 3.1.3.1). Catalysed by alkaline phosphatase D: L3K52_14240.
Step 7: 7,8-Dihydroneopterin => 6-(Hydroxymethyl)-7,8-dihydropterin. 7,8-Dihydroneopterin <=> Glycolaldehyde + 6-(Hydroxymethyl)-7,8-dihydropterin (R03504, EC 4.1.2.25). Catalysed by 7,8-dihydroneopterin aldolase/epimerase/oxygenase: folB (L3K52_17160).
Step 8: 6-(Hydroxymethyl)-7,8-dihydropterin => 6-Hydroxymethyl-7,8-dihydropterin diphosphate. ATP + 6-(Hydroxymethyl)-7,8-dihydropterin <=> AMP + 6-Hydroxymethyl-7,8-dihydropterin diphosphate (R03503, EC 2.7.6.3). Catalysed by 2-amino-4-hydroxy-6-hydroxymethyldihydropteridine diphosphokinase: folK (L3K52_16965), folK (L3K52_17165).
Step 9: From the product of step 7: 6-(Hydroxymethyl)-7,8-dihydropterin => Dihydropteroate. 6-(Hydroxymethyl)-7,8-dihydropterin + 4-Aminobenzoate <=> Dihydropteroate + H2O (R03066, EC 2.5.1.15). Catalysed by dihydropteroate synthase: folP (L3K52_08935).
Step 10: From the product of step 8: 6-Hydroxymethyl-7,8-dihydropterin diphosphate => Dihydropteroate. 6-Hydroxymethyl-7,8-dihydropterin diphosphate + 4-Aminobenzoate <=> Diphosphate + Dihydropteroate (R03067, EC 2.5.1.15). Catalysed by dihydropteroate synthase: folP.
Step 11: Dihydropteroate => Dihydrofolate. ATP + Dihydropteroate + L-Glutamate <=> ADP + Orthophosphate + Dihydrofolate (R02237, EC 6.3.2.12, 6.3.2.17). Catalysed by dihydrofolate synthase / folylpolyglutamate synthase: folC (L3K52_08355).
Step 12: Dihydrofolate <=> Tetrahydrofolate. Tetrahydrofolate + NAD+ <=> Dihydrofolate + NADH + H+ (R00936, EC 1.5.1.3). Catalysed by dihydrofolate reductase: folA (L3K52_16485). Alternatively: Tetrahydrofolate + NADP+ <=> Dihydrofolate + NADPH + H+ (R00939, EC 1.5.1.3). Catalysed by dihydrofolate reductase: folA.

[PreQ1 biosynthesis, GTP => 7-Aminomethyl-7-deazaguanine (module M00988, complete in this genome)]
Step 1: GTP => Formamidopyrimidine nucleoside triphosphate. Reaction R00428 (folE, folE2), as in step 1 of module M00126.
Step 2: Formamidopyrimidine nucleoside triphosphate => 2,5-Diaminopyrimidine nucleoside triphosphate. Reaction R05046 (folE, folE2), as in step 2 of module M00126.
Step 3: 2,5-Diaminopyrimidine nucleoside triphosphate => 2,5-Diamino-6-(5'-triphosphoryl-3',4'-trihydroxy-2'-oxopentyl)-amino-4-oxopyrimidine. Reaction R05048 (folE, folE2), as in step 3 of module M00126.
Step 4: 2,5-Diamino-6-(5'-triphosphoryl-3',4'-trihydroxy-2'-oxopentyl)-amino-4-oxopyrimidine => 7,8-Dihydroneopterin 3'-triphosphate. Reaction R04639 (folE, folE2), as in step 4 of module M00126.
Step 5: 7,8-Dihydroneopterin 3'-triphosphate => 6-Carboxy-5,6,7,8-tetrahydropterin. Reaction R09959.
Step 6: 6-Carboxy-5,6,7,8-tetrahydropterin => 7-Carboxy-7-carbaguanine. 6-Carboxy-5,6,7,8-tetrahydropterin <=> 7-Carboxy-7-carbaguanine + Ammonia (R10002, EC 4.3.99.3). Catalysed by 7-carboxy-7-deazaguanine synthase: queE (L3K52_14600).
Step 7: 7-Carboxy-7-carbaguanine => 7-Cyano-7-carbaguanine. 2 ATP + Ammonia + 7-Carboxy-7-carbaguanine <=> 2 AMP + 2 Diphosphate + 7-Cyano-7-carbaguanine (R09978, EC 6.3.4.20). Catalysed by 7-cyano-7-deazaguanine synthase: queC (L3K52_10030).
Step 8: 7-Cyano-7-carbaguanine => 7-Aminomethyl-7-carbaguanine. 7-Aminomethyl-7-carbaguanine + 2 NADP+ <=> 7-Cyano-7-carbaguanine + 2 NADPH + 2 H+ (R07605, EC 1.7.1.13). Catalysed by 7-cyano-7-deazaguanine reductase: queF (L3K52_14540).

[Further reactions]
- GTP => 2,5-Diamino-6-(5-phospho-D-ribosylamino)pyrimidin-4(3H)-one. GTP + 4 H2O <=> Formate + 2,5-Diamino-6-(5-phospho-D-ribosylamino)pyrimidin-4(3H)-one + 2 Orthophosphate (R00425, EC 3.5.4.25). Catalysed by 3,4-dihydroxy 2-butanone 4-phosphate synthase / GTP cyclohydrolase II: ribB (L3K52_11075).
- GTP => (8S)-3',8-Cyclo-7,8-dihydroguanosine 5'-triphosphate. GTP + S-Adenosyl-L-methionine + Reduced acceptor <=> (8S)-3',8-Cyclo-7,8-dihydroguanosine 5'-triphosphate + 5'-Deoxyadenosine + L-Methionine + Acceptor (R09394, EC 4.1.99.22). Catalysed by GTP 3',8-cyclase: moaA (L3K52_02630), moaA (L3K52_02660).
- (8S)-3',8-Cyclo-7,8-dihydroguanosine 5'-triphosphate => Precursor Z. (8S)-3',8-Cyclo-7,8-dihydroguanosine 5'-triphosphate + H2O <=> Precursor Z + Diphosphate (R11372, EC 4.6.1.17). Catalysed by cyclic pyranopterin monophosphate synthase: moaC (L3K52_01975).
- Molybdopterin => Adenylated molybdopterin. ATP + Molybdopterin <=> Diphosphate + Adenylated molybdopterin (R09726, EC 2.7.7.75). Catalysed by molybdopterin adenylyltransferase: mog (L3K52_03465).
- 7,8-Dihydroneopterin => 7,8-Dihydroxanthopterin. 7,8-Dihydroneopterin + Oxygen <=> 7,8-Dihydroxanthopterin + Formate + Glycolaldehyde (R11037, EC 1.13.11.81). Catalysed by 7,8-dihydroneopterin aldolase/epimerase/oxygenase: folB.
- 7,8-Dihydroneopterin <=> 7,8-Dihydromonapterin (R11073, EC 5.1.99.8). Catalysed by 7,8-dihydroneopterin aldolase/epimerase/oxygenase: folB.
- Dihydrofolate <=> Folate. Dihydrofolate + NAD+ <=> Folate + NADH + H+ (R02235, EC 1.5.1.3). Catalysed by dihydrofolate reductase: folA.
- Folate => Tetrahydrofolate. Tetrahydrofolate + 2 NAD+ <=> Folate + 2 NADH + 2 H+ (R00937, EC 1.5.1.3). Catalysed by dihydrofolate reductase: folA.
- Tetrahydrofolate <=> THF-L-glutamate. ATP + Tetrahydrofolate + L-Glutamate <=> ADP + Orthophosphate + THF-L-glutamate (R00942, EC 6.3.2.17). Catalysed by dihydrofolate synthase / folylpolyglutamate synthase: folC.
- Folate => Tetrahydrofolate. Tetrahydrofolate + 2 NADP+ <=> Folate + 2 NADPH + 2 H+ (R00940, EC 1.5.1.3). Catalysed by dihydrofolate reductase: folA.
- Dihydrofolate <=> Folate. Dihydrofolate + NADP+ <=> Folate + NADPH + H+ (R02236, EC 1.5.1.3). Catalysed by dihydrofolate reductase: folA.
- 7,8-Dihydrobiopterin => Tetrahydrobiopterin. Tetrahydrobiopterin + NADP+ <=> 7,8-Dihydrobiopterin + NADPH + H+ (R11765, EC 1.5.1.3). Catalysed by dihydrofolate reductase: folA.
- Molybdoenzyme molybdenum cofactor => Guanylyl molybdenum cofactor. Molybdoenzyme molybdenum cofactor + GTP <=> Guanylyl molybdenum cofactor + Diphosphate (R11581, EC 2.7.7.77). Catalysed by molybdopterin-guanine dinucleotide biosynthesis protein: mobA (L3K52_01675).
- 4-Amino-4-deoxychorismate => 4-Aminobenzoate. 4-Amino-4-deoxychorismate <=> 4-Aminobenzoate + Pyruvate (R05553, EC 4.1.3.38). Catalysed by 4-amino-4-deoxychorismate lyase: pabC (L3K52_12015).
- THF-polyglutamate <=> THF-polyglutamate. ATP + THF-polyglutamate(n) + L-Glutamate <=> ADP + Orthophosphate + THF-polyglutamate(n+1) (R04241, EC 6.3.2.17). Catalysed by dihydrofolate synthase / folylpolyglutamate synthase: folC.

[Modules complete in this genome]
- Tetrahydrofolate biosynthesis, GTP => THF (M00126)
- PreQ1 biosynthesis, GTP => 7-Aminomethyl-7-deazaguanine (M00988)
